# Aminoacyl-tRNA biosynthesis - Paulownia witches'-broom phytoplasma
KEGG pathway pwp00970
Organism: Paulownia witches'-broom phytoplasma (Prokaryotes > Bacteria > Mycoplasmatota > Phytoplasma)
Derived from the reference map by orthology, which does not show that the pathway is active here.
Class: Genetic Information Processing > Translation

[Reactions]
  L-Tyrosine => L-Tyrosyl-tRNA(Tyr). ATP + L-Tyrosine + tRNA(Tyr) <=> AMP + Diphosphate + L-Tyrosyl-tRNA(Tyr) (R02918, EC 6.1.1.1). Catalysed by tyrosyl-tRNA synthetase: HGD80_00785.
  L-Alanine => L-Alanyl-tRNA. ATP + L-Alanine + tRNA(Ala) <=> AMP + Diphosphate + L-Alanyl-tRNA (R03038, EC 6.1.1.7). Catalysed by alanyl-tRNA synthetase: alaS (HGD80_00555).
  L-Arginine => L-Arginyl-tRNA(Arg). ATP + L-Arginine + tRNA(Arg) <=> AMP + Diphosphate + L-Arginyl-tRNA(Arg) (R03646, EC 6.1.1.19). Catalysed by arginyl-tRNA synthetase: argS (HGD80_00710).
  L-Asparagine => L-Asparaginyl-tRNA(Asn). ATP + L-Asparagine + tRNA(Asn) <=> AMP + Diphosphate + L-Asparaginyl-tRNA(Asn) (R03648, EC 6.1.1.22). Catalysed by asparaginyl-tRNA synthetase: asnS (HGD80_03575).
  L-Cysteine => L-Cysteinyl-tRNA(Cys). ATP + L-Cysteine + tRNA(Cys) <=> AMP + Diphosphate + L-Cysteinyl-tRNA(Cys) (R03650, EC 6.1.1.16). Catalysed by cysteinyl-tRNA synthetase: HGD80_04220.
  L-Glutamate => L-Glutamyl-tRNA(Gln). ATP + L-Glutamate + tRNA(Gln) <=> AMP + Diphosphate + L-Glutamyl-tRNA(Gln) (R03651, EC 6.1.1.24). Catalysed by nondiscriminating glutamyl-tRNA synthetase: gltX (HGD80_04215).
  L-Glutamine => Glutaminyl-tRNA. ATP + L-Glutamine + tRNA(Gln) <=> AMP + Diphosphate + Glutaminyl-tRNA (R03652, EC 6.1.1.18). Catalysed by glutaminyl-tRNA synthetase: glnS (HGD80_01915).
  Glycine => Glycyl-tRNA(Gly). ATP + Glycine + tRNA(Gly) <=> AMP + Diphosphate + Glycyl-tRNA(Gly) (R03654, EC 6.1.1.14). Catalysed by glycyl-tRNA synthetase: HGD80_01950.
  L-Histidine => L-Histidyl-tRNA(His). ATP + L-Histidine + tRNA(His) <=> AMP + Diphosphate + L-Histidyl-tRNA(His) (R03655, EC 6.1.1.21). Catalysed by histidyl-tRNA synthetase: HGD80_04150.
  L-Isoleucine => L-Isoleucyl-tRNA(Ile). ATP + L-Isoleucine + tRNA(Ile) <=> AMP + Diphosphate + L-Isoleucyl-tRNA(Ile) (R03656, EC 6.1.1.5). Catalysed by isoleucyl-tRNA synthetase: ileS (HGD80_04475).
  L-Leucine => L-Leucyl-tRNA. ATP + L-Leucine + tRNA(Leu) <=> AMP + Diphosphate + L-Leucyl-tRNA (R03657, EC 6.1.1.4). Catalysed by leucyl-tRNA synthetase: HGD80_03650.
  L-Lysine => L-Lysyl-tRNA. ATP + L-Lysine + tRNA(Lys) <=> AMP + Diphosphate + L-Lysyl-tRNA (R03658, EC 6.1.1.6). Catalysed by lysyl-tRNA synthetase, class II: lysS (HGD80_01625).
  L-Methionine => L-Methionyl-tRNA. ATP + L-Methionine + tRNA(Met) <=> AMP + Diphosphate + L-Methionyl-tRNA (R03659, EC 6.1.1.10). Catalysed by methionyl-tRNA synthetase: HGD80_00120.
  L-Phenylalanine => L-Phenylalanyl-tRNA(Phe). ATP + L-Phenylalanine + tRNA(Phe) <=> AMP + Diphosphate + L-Phenylalanyl-tRNA(Phe) (R03660, EC 6.1.1.20). Catalysed by phenylalanyl-tRNA synthetase alpha chain: pheS (HGD80_01665); phenylalanyl-tRNA synthetase beta chain: HGD80_01670.
  L-Proline => L-Prolyl-tRNA(Pro). ATP + L-Proline + tRNA(Pro) <=> AMP + Diphosphate + L-Prolyl-tRNA(Pro) (R03661, EC 6.1.1.15). Catalysed by prolyl-tRNA synthetase: HGD80_00220.
  L-Serine => L-Seryl-tRNA(Ser). ATP + L-Serine + tRNA(Ser) <=> AMP + Diphosphate + L-Seryl-tRNA(Ser) (R03662, EC 6.1.1.11). Catalysed by seryl-tRNA synthetase: serS (HGD80_03750).
  L-Threonine => L-Threonyl-tRNA(Thr). ATP + L-Threonine + tRNA(Thr) <=> AMP + Diphosphate + L-Threonyl-tRNA(Thr) (R03663, EC 6.1.1.3). Catalysed by threonyl-tRNA synthetase: thrS (HGD80_03615).
  L-Tryptophan => L-Tryptophanyl-tRNA(Trp). ATP + L-Tryptophan + tRNA(Trp) <=> AMP + Diphosphate + L-Tryptophanyl-tRNA(Trp) (R03664, EC 6.1.1.2). Catalysed by tryptophanyl-tRNA synthetase: trpS (HGD80_00770).
  L-Valine => L-Valyl-tRNA(Val). ATP + L-Valine + tRNA(Val) <=> AMP + Diphosphate + L-Valyl-tRNA(Val) (R03665, EC 6.1.1.9). Catalysed by valyl-tRNA synthetase: HGD80_03285.
  L-Aspartate => L-Aspartyl-tRNA(Asp). tRNA(Asp) + L-Aspartate + ATP <=> L-Aspartyl-tRNA(Asp) + Diphosphate + AMP (R05577, EC 6.1.1.12). Catalysed by aspartyl-tRNA synthetase: aspS (HGD80_04155).
  L-Glutamate => L-Glutamyl-tRNA(Glu). tRNA(Glu) + L-Glutamate + ATP <=> L-Glutamyl-tRNA(Glu) + Diphosphate + AMP (R05578, EC 6.1.1.24). Catalysed by nondiscriminating glutamyl-tRNA synthetase: gltX.
  L-Serine => L-Seryl-tRNA(Sec). ATP + L-Serine + tRNA(Sec) <=> AMP + Diphosphate + L-Seryl-tRNA(Sec) (R08218, EC 6.1.1.11). Catalysed by seryl-tRNA synthetase: serS.

[Other genes on the map]
  HGD80_01390: tRNA-Ala [K14218]
  HGD80_00380: tRNA-Arg [K14219]
  HGD80_02005: tRNA-Arg [K14219]
  HGD80_00270: tRNA-Asn [K14220]
  HGD80_01365: tRNA-Asp [K14221]
  HGD80_00210: tRNA-Cys [K14222]
  HGD80_04335: tRNA-Gln [K14223]
  HGD80_02010: tRNA-Glu [K14224]
  HGD80_01995: tRNA-Gly [K14225]
  HGD80_02155: tRNA-Gly [K14225]
  HGD80_04330: tRNA-His [K14226]
  HGD80_00250: tRNA-Ile [K14227]
  HGD80_01425: tRNA-Ile [K14227]
  HGD80_00760: tRNA-Leu [K14228]
  HGD80_01395: tRNA-Leu [K14228]
  HGD80_02140: tRNA-Leu [K14228]
  HGD80_04340: tRNA-Leu [K14228]
  HGD80_01400: tRNA-Lys [K14229]
  HGD80_01370: tRNA-Met [K14230]
  HGD80_01380: tRNA-Ile [K14230]
  HGD80_01385: tRNA-Met [K14230]
  HGD80_01360: tRNA-Phe [K14231]
  HGD80_02000: tRNA-Pro [K14232]
  HGD80_00215: tRNA-Ser [K14233]
  HGD80_01375: tRNA-Ser [K14233]
  HGD80_04325: tRNA-Ser [K14233]
  HGD80_02160: tRNA-Thr [K14234]
  HGD80_04345: tRNA-Trp [K14235]
  HGD80_00240: tRNA-Tyr [K14236]
  HGD80_00265: tRNA-Val [K14237]
  HGD80_01410: tRNA-Val [K14237]
